A0A8I6A7P3
Organism: Rattus norvegicus (translated from human by orthology)
Identifier: A0A8I6A7P3

Regulation collected from pathway and interaction resources:
- Akt1 (RAC-alpha serine/threonine-protein kinase) acts on A0A8I6A7P3 [HPRD, PhosphoPoint, PhosphoSite; PMID 9973250, 23882029, 24522204]
- Msl1 inhibits A0A8I6A7P3 [HINT, SIGNOR; PMID 24837678, 35271311, 21726816]
- Msl2 inhibits A0A8I6A7P3 [HINT, SIGNOR; PMID 21726816, 24837678, 35271311]
- A6KID6 activates A0A8I6A7P3 [HINT, Wang; PMID 12626569, 35271311]
- Stk4 acts on A0A8I6A7P3 [BioGRID, HINT, dbPTM; PMID 12757711, 21572393]
- Aurkb (Aurora kinase B) acts on A0A8I6A7P3 [PhosphoSite; PMID 22267324]
- Dyrk2 acts on A0A8I6A7P3 [HPRD, PhosphoPoint; PMID 9748265]
- Irf1 activates A0A8I6A7P3 [SPIKE; PMID 19129219]
- Signalling regulators without a cited paper, each activates A0A8I6A7P3: A0A8I5ZS13, Hdac1, Hdac10, Hdac11, Hdac3, Hdac4, Hdac5, Hdac6, Hdac8, Hdac9, Mapk8, Paf1 [Wang]
- Signalling regulators without a cited paper, each acts on A0A8I6A7P3: Prkaca, Prkx [PhosphoSite, phosphoELM]
- Pou2f1 regulates transcription of A0A8I6A7P3 [FANTOM4, JASPAR, ReMap, RegNetwork, TRED, TRRUST, DoRothEA confidence B; PMID 10064132, 2007132]
- A0A0G2JSI8 regulates transcription of A0A8I6A7P3 [DoRothEA-reviews, HTRIdb, DoRothEA confidence A; PMID 20610535]
- Foxp3 regulates transcription of A0A8I6A7P3 [HTRIdb; PMID 20554955]
- Myc (Myc proto-oncogene protein) induces transcription of A0A8I6A7P3 [HTRI, HTRIdb, RegNetwork, TRED, DoRothEA confidence D; PMID 12747840]
- Transcription factors without a cited paper, each regulates transcription of A0A8I6A7P3: E2f4 [ENCODE-proximal, PAZAR, ReMap, RegNetwork, TRED, DoRothEA confidence A]
- Binding partners, no direction known: A6IHE1 [HINT, HPRD; PMID 12628926, 15601853]; Brd7 [HINT, HPRD; PMID 12489984, 35271311]; H4c2; Hist1h4m; H4c16 [HINT, Wang; PMID 14578449, 33073403, 33463726, 35271311, 36991118, 37327775, 38267599, 38478295]; Hira [Lit-BM-17, MPPI; PMID 9710638]; Kpna1 [HPRD, SPIKE; PMID 11824786, 16713569]; Map4k4 [SPIKE; PMID 20936779]; Mecp2 [BioGRID, HINT; PMID 21278419, 35271311]; Nap1l4 [HINT, HPRD; PMID 35271311, 9325046]; Rad51b [HPRD, SPIKE; PMID 14595808]; Rcc1 [HINT, HPRD; PMID 20347844, 35271311, 11375490]; Sap30 [HINT, HPRD; PMID 19015240, 9651585]; Tcf20 [BioGRID, HINT; PMID 22081970, 35271311]